Pathway: Ribosome - Pseudomonas syringae pv. tomato DC3000
KEGG pathway pst03010
Organism: Pseudomonas syringae pv. tomato DC3000 (Prokaryotes > Bacteria > other Gammaproteobacteria > Pseudomonas)
Projected from a reference pathway through KEGG orthologs, so not all of it need apply to this organism.
Class: Genetic Information Processing > Translation

Genes
rpsA (PSPTO_1750): ribosomal protein S1 [K02945]
rpsB (PSPTO_1534): ribosomal protein S2 [K02967]
rpsC (PSPTO_0632): ribosomal protein S3 [K02982]
rpsD (PSPTO_0650): ribosomal protein S4 [K02986]
rpsE (PSPTO_0643): ribosomal protein S5 [K02988]
rpsF (PSPTO_4933): ribosomal protein S6 [K02990]
rpsG (PSPTO_0622): ribosomal protein S7 [K02992]
rpsH (PSPTO_0640): ribosomal protein S8 [K02994]
rpsI (PSPTO_4425): ribosomal protein S9 [K02996]
rpsJ (PSPTO_0625): ribosomal protein S10 [K02946]
rpsK (PSPTO_0649): ribosomal protein S11 [K02948]
rpsL (PSPTO_0621): ribosomal protein S12 [K02950]
rpsM (PSPTO_0648): ribosomal protein S13 [K02952]
rpsN (PSPTO_0639): ribosomal protein S14 [K02954]
rpsO (PSPTO_4487): ribosomal protein S15 [K02956]
rpsP (PSPTO_1473): ribosomal protein S16 [K02959]
rpsQ (PSPTO_0635): ribosomal protein S17 [K02961]
rpsR (PSPTO_4932): ribosomal protein S18 [K02963]
rpsS (PSPTO_0630): ribosomal protein S19 [K02965]
rpsT (PSPTO_0802): ribosomal protein S20 [K02968]
rpsU (PSPTO_0539): ribosomal protein S21 [K02970]
rplA (PSPTO_0616): ribosomal protein L1 [K02863]
rplB (PSPTO_0629): ribosomal protein L2 [K02886]
rplC (PSPTO_0626): ribosomal protein L3 [K02906]
rplD (PSPTO_0627): ribosomal protein L4 [K02926]
rplE (PSPTO_0638): ribosomal protein L5 [K02931]
rplF (PSPTO_0641): ribosomal protein L6 [K02933]
rplL (PSPTO_0618): ribosomal protein L7/L12 [K02935]
rplI (PSPTO_4930): ribosomal protein L9 [K02939]
rplJ (PSPTO_0617): ribosomal protein L10 [K02864]
rplK (PSPTO_0615): ribosomal protein L11 [K02867]
rplM (PSPTO_4426): ribosomal protein L13 [K02871]
rplN (PSPTO_0636): ribosomal protein L14 [K02874]
rplO (PSPTO_0645): ribosomal protein L15 [K02876]
rplP (PSPTO_0633): ribosomal protein L16 [K02878]
rplQ (PSPTO_0652): ribosomal protein L17 [K02879]
rplR (PSPTO_0642): ribosomal protein L18 [K02881]
rplS (PSPTO_1476): ribosomal protein L19 [K02884]
rplT (PSPTO_2381): ribosomal protein L20 [K02887]
rplU (PSPTO_0797): ribosomal protein L21 [K02888]
rplV (PSPTO_0631): ribosomal protein L22 [K02890]
rplW (PSPTO_0628): ribosomal protein L23 [K02892]
rplX (PSPTO_0637): ribosomal protein L24 [K02895]
PSPTO_1103: ribosomal 5S rRNA E-loop binding protein Ctc/L25/TL5 [K02897]
rpmA (PSPTO_0798): ribosomal protein L27 [K02899]
rpmB (PSPTO_0089): ribosomal protein L28 [K02902]
rpmC (PSPTO_0634): ribosomal protein L29 [K02904]
rpmD (PSPTO_0644): ribosomal protein L30 [K02907]
rpmE-2 (PSPTO_5136): ribosomal protein L31 [K02909]
rpmE-1 (PSPTO_4183): ribosomal protein L31 [K02909]
rpmF (PSPTO_3835): ribosomal protein L32 [K02911]
rpmG (PSPTO_0090): ribosomal protein L33 [K02913]
rpmH (PSPTO_5615): ribosomal protein L34 [K02914]
rpmI (PSPTO_2380): ribosomal protein L35 [K02916]
rpmJ (PSPTO_0647): ribosomal protein L36 [K02919]
ps16SA (PSPTO_r01): 16S ribosomal RNA [K01977]
ps16SB (PSPTO_r04): 16S ribosomal RNA [K01977]
ps16SC (PSPTO_r07): 16S ribosomal RNA [K01977]
ps16SD (PSPTO_r12): 16S ribosomal RNA [K01977]
ps16SE (PSPTO_r15): 16S ribosomal RNA [K01977]
ps23SA (PSPTO_r02): 23S ribosomal RNA [K01980]
ps23SB (PSPTO_r05): 23S ribosomal RNA [K01980]
ps23SC (PSPTO_r08): 23S ribosomal RNA [K01980]
ps23SD (PSPTO_r11): 23S ribosomal RNA [K01980]
ps23SE (PSPTO_r14): 23S ribosomal RNA [K01980]
ps5SA (PSPTO_r03): 5S ribosomal RNA [K01985]
ps5SB (PSPTO_r06): 5S ribosomal RNA [K01985]
ps5SC (PSPTO_r09): 5S ribosomal RNA [K01985]
ps5SD (PSPTO_r10): 5S ribosomal RNA [K01985]
ps5SE (PSPTO_r13): 5S ribosomal RNA [K01985]
